Tricarboxylic acid cycle in Histidinibacterium aquaticum

Class: Carbohydrate metabolism. Proteins placed by automatic annotation (unreviewed entries).

Sub-pathway: isocitrate from oxaloacetate
Step 1 of 2: citrate synthase (unknown stereospecificity) (EC 2.3.3.16); citrate (Si)-synthase (EC 2.3.3.1). Genes: gltA (F3S47_07645, A0A5J5GNG5)
  oxaloacetate + acetyl-CoA + H2O = citrate + CoA + H(+) [RHEA:16845]
Step 2 of 2: aconitate hydratase (EC 4.2.1.3); 2-methylisocitrate dehydratase (EC 4.2.1.99). Genes: acnA (F3S47_08460, A0A5J5GLV7)
  citrate = D-threo-isocitrate [RHEA:10336]
  (2S,3R)-3-hydroxybutane-1,2,3-tricarboxylate = 2-methyl-cis-aconitate + H2O [RHEA:17941]

Sub-pathway: succinate from succinyl-CoA (ligase route)
Step 1 of 1: succinate--CoA ligase (ADP-forming) (EC 6.2.1.5); succinate--CoA ligase (GDP-forming) (EC 6.2.1.4). Genes: sucD (F3S47_18205, A0A5J5GAV0)
  succinate + ATP + CoA = succinyl-CoA + ADP + phosphate [RHEA:17661]
  GTP + succinate + CoA = succinyl-CoA + GDP + phosphate [RHEA:22120]
Step 1 of 1: succinate--CoA ligase (ADP-forming) (EC 6.2.1.5); succinate--CoA ligase (GDP-forming) (EC 6.2.1.4); malate--CoA ligase (EC 6.2.1.9). Genes: sucC (F3S47_18195, A0A5J5GAU8)
  succinate + ATP + CoA = succinyl-CoA + ADP + phosphate [RHEA:17661]
  GTP + succinate + CoA = succinyl-CoA + GDP + phosphate [RHEA:22120]
  (S)-malate + ATP + CoA = (S)-malyl-CoA + ADP + phosphate [RHEA:26193]

Sub-pathway: fumarate from succinate (eukaryal route)
Step 1 of 1: succinate dehydrogenase (EC 1.3.5.1). Genes: F3S47_18145 (A0A5J5GAT8), F3S47_18125 (A0A5J5GBP4)
  a quinone + succinate = fumarate + a quinol [RHEA:40523]

Sub-pathway: (S)-malate from fumarate
Step 1 of 1: fumarate hydratase (EC 4.2.1.2). Genes: fumC (F3S47_00475, A0A5J5GQE5)
  (S)-malate = fumarate + H2O [RHEA:12460]
